Reactions with no subsystem in Tetrapisispora phaffii (part 9 of 16)
Subsystem of ecModel (Yeast-Species-GEMs, ec_Tetrapisispora_phaffii_GEM), a genome-scale metabolic model of Tetrapisispora phaffii. It holds 3284 reactions and 586 genes.

1692. prot_G8BYL8_exchange
   => prot_G8BYL8  (cytoplasm)
   Genes: ALG8 [G8BYL8_TETPH]

1693. prot_G8BYR2_exchange
   => prot_G8BYR2  (cytoplasm)
   Genes: MET13 [G8BYR2_TETPH]

1694. prot_G8BYT8_exchange
   => prot_G8BYT8  (cytoplasm)
   Genes: HIS7 [G8BYT8_TETPH]

1695. prot_G8BYZ5_exchange
   => prot_G8BYZ5  (cytoplasm)
   Genes: ADE2 [G8BYZ5_TETPH]

1696. prot_G8BZ09_exchange
   => prot_G8BZ09  (cytoplasm)
   Genes: THI80 [G8BZ09_TETPH]

1697. prot_G8BZ26_exchange
   => prot_G8BZ26  (cytoplasm)
   Genes: URA1 [G8BZ26_TETPH]

1698. prot_G8BZ41_exchange
   => prot_G8BZ41  (cytoplasm)
   Genes: PPN1 [G8BZ41_TETPH]

1699. Triphosphate phosphohydrolase (No2)
   1.8057e-09 prot_G8BZ41 + pmet_r_4403 => diphosphate + phosphate  (cytoplasm)
   Genes: PPN1 [G8BZ41_TETPH]

1700. prot_G8BZ71_exchange
   => prot_G8BZ71  (cytoplasm)
   Genes: MAP2 [G8BZ71_TETPH]

1701. prot_G8BZ85_exchange
   => prot_G8BZ85  (cytoplasm)
   Genes: PET112 [G8BZ85_TETPH]

1702. prot_G8BZ90_exchange
   => prot_G8BZ90  (cytoplasm)
   Genes: RNR1 [G8BZ90_TETPH]

1703. prot_G8BZB5_exchange
   => prot_G8BZB5  (cytoplasm)
   Genes: NNT1 [G8BZB5_TETPH]

1704. prot_G8BZC4_exchange
   => prot_G8BZC4  (cytoplasm)
   Genes: HEM15 [G8BZC4_TETPH]

1705. prot_G8BZD3_exchange
   => prot_G8BZD3  (cytoplasm)
   Genes: GSC2 [G8BZD3_TETPH]

1706. prot_G8BZG6_exchange
   => prot_G8BZG6  (cytoplasm)
   Genes: LEU1 [G8BZG6_TETPH]

1707. prot_G8BZH6_exchange
   => prot_G8BZH6  (cytoplasm)
   Genes: TRP5 [G8BZH6_TETPH]

1708. prot_G8BZI8_exchange
   => prot_G8BZI8  (cytoplasm)
   Genes: CYS4 [G8BZI8_TETPH]

1709. prot_G8BZK2_exchange
   => prot_G8BZK2  (cytoplasm)
   Genes: ACO2 [G8BZK2_TETPH]

1710. prot_G8BZP6_exchange
   => prot_G8BZP6  (cytoplasm)
   Genes: HOM6 [G8BZP6_TETPH]

1711. prot_G8BZR0_exchange
   => prot_G8BZR0  (cytoplasm)
   Genes: MNS1 [G8BZR0_TETPH]

1712. prot_G8BZV3_exchange
   => prot_G8BZV3  (cytoplasm)
   Genes: PMI40 [G8BZV3_TETPH]

1713. prot_G8BZX2_exchange
   => prot_G8BZX2  (cytoplasm)
   Genes: HST4 [G8BZX2_TETPH]

1714. prot_G8BZY2_exchange
   => prot_G8BZY2  (cytoplasm)
   Genes: BNA5 [G8BZY2_TETPH]

1715. prot_G8BZZ1_exchange
   => prot_G8BZZ1  (cytoplasm)
   Genes: ADK1 [G8BZZ1_TETPH]

1716. prot_G8BZZ3_exchange
   => prot_G8BZZ3  (cytoplasm)
   Genes: HEM1 [G8BZZ3_TETPH]

1717. prot_G8BZZ4_exchange
   => prot_G8BZZ4  (cytoplasm)
   Genes: LYS4 [G8BZZ4_TETPH]

1718. prot_G8C004_exchange
   => prot_G8C004  (cytoplasm)
   Genes: YDR248C [G8C004_TETPH]

1719. ATP:D-Gluconate 6-phosphotransferase (No1)
   ATP + D-gluconate + 2.924e-05 prot_G8C004 => 6-phospho-D-gluconate + ADP + H+  (cytoplasm)
   Genes: YDR248C [G8C004_TETPH]

1720. ATP:D-Gluconate 6-phosphotransferase, EC 2.7.1.12
   6-phospho-D-gluconate + ADP + H+ => ATP + D-gluconate  (cytoplasm)

1721. 6-phosphogluconate phosphatase, EC 3.1.3.-, 3.1.3.2, 3.1.3.29
   6-phospho-D-gluconate => phosphate + D-gluconate  (cytoplasm)

1722. 6-Phospho-D-gluconate transport in/out via proton symport (reversible)
   6-phospho-D-gluconate [cytoplasm] + H+ [cytoplasm] => H+ [extracellular] + 6-phospho-D-gluconate [extracellular]

1723. 6-Phospho-D-gluconate transport in/out via proton symport
   H+ [extracellular] + 6-phospho-D-gluconate [extracellular] => 6-phospho-D-gluconate [cytoplasm] + H+ [cytoplasm]

1724. prot_G8C015_exchange
   => prot_G8C015  (cytoplasm)
   Genes: PHO8 [G8C015_TETPH]

1725. prot_G8C029_exchange
   => prot_G8C029  (cytoplasm)
   Genes: GRX5 [G8C029_TETPH]

1726. prot_G8C035_exchange
   => prot_G8C035  (cytoplasm)
   Genes: LDH1 [G8C035_TETPH]

1727. prot_G8C046_exchange
   => prot_G8C046  (cytoplasm)
   Genes: PGI1 [G8C046_TETPH]

1728. prot_G8C065_exchange
   => prot_G8C065  (cytoplasm)
   Genes: ARG7 [G8C065_TETPH]

1729. prot_G8C073_exchange
   => prot_G8C073  (cytoplasm)
   Genes: MDH1 [G8C073_TETPH]

1730. prot_G8C0A8_exchange
   => prot_G8C0A8  (cytoplasm)
   Genes: TGL3 [G8C0A8_TETPH]

1731. prot_G8C0C2_exchange
   => prot_G8C0C2  (cytoplasm)
   Genes: CHS3 [G8C0C2_TETPH]

1732. prot_G8C0E9_exchange
   => prot_G8C0E9  (cytoplasm)
   Genes: DAS2 [G8C0E9_TETPH]

1733. prot_G8C0G7_exchange
   => prot_G8C0G7  (cytoplasm)
   Genes: ARO3 [G8C0G7_TETPH]

1734. prot_G8C0H0_exchange
   => prot_G8C0H0  (cytoplasm)
   Genes: EHD3 [G8C0H0_TETPH]

1735. 3-Hydroxy-2-methylpropanoyl-CoA hydrolase (No1)
   H2O [mitochondrion] + 3-hydroxy-2-methylpropanoyl-CoA [mitochondrion] + 1.0443e-06 prot_G8C0H0 [cytoplasm] => coenzyme A [mitochondrion] + H+ [mitochondrion] + 3-hydroxy-2-methylpropanoate [mitochondrion]
   Genes: EHD3 [G8C0H0_TETPH]

1736. 3-Hydroxy-2-methylpropanoyl-CoA hydrolase (reversible) (No1)
   coenzyme A [mitochondrion] + H+ [mitochondrion] + 3-hydroxy-2-methylpropanoate [mitochondrion] + 1.0443e-06 prot_G8C0H0 [cytoplasm] => H2O [mitochondrion] + 3-hydroxy-2-methylpropanoyl-CoA [mitochondrion]
   Genes: EHD3 [G8C0H0_TETPH]

1737. (S)-3-Hydroxyisobutyryl-CoA hydro-lyase (No1)
   (3S)-hydroxybutanoyl-CoA + 1.0443e-06 prot_G8C0H0 => H2O + (2E)-2-methylpropenoyl-CoA  (cytoplasm)
   Genes: EHD3 [G8C0H0_TETPH]

1738. (S)-3-Hydroxyisobutyryl-CoA hydro-lyase (reversible) (No1)
   H2O + (2E)-2-methylpropenoyl-CoA + 1.0443e-06 prot_G8C0H0 => (3S)-hydroxybutanoyl-CoA  (cytoplasm)
   Genes: EHD3 [G8C0H0_TETPH]

1739. prot_G8C0I1_exchange
   => prot_G8C0I1  (cytoplasm)
   Genes: TPI1 [G8C0I1_TETPH]

1740. prot_G8C0I4_exchange
   => prot_G8C0I4  (cytoplasm)
   Genes: HEM12 [G8C0I4_TETPH]

1741. prot_G8C0L6_exchange
   => prot_G8C0L6  (cytoplasm)
   Genes: ARO7 [G8C0L6_TETPH]

1742. prot_G8C0M6_exchange
   => prot_G8C0M6  (cytoplasm)
   Genes: TKL2 [G8C0M6_TETPH]

1743. prot_G8C0P0_exchange
   => prot_G8C0P0  (cytoplasm)
   Genes: ATG15 [G8C0P0_TETPH]

1744. prot_G8C0P2_exchange
   => prot_G8C0P2  (cytoplasm)
   Genes: ALG12 [G8C0P2_TETPH]

1745. prot_G8C0Q8_exchange
   => prot_G8C0Q8  (cytoplasm)
   Genes: COQ2 [G8C0Q8_TETPH]

1746. prot_G8C0Q9_exchange
   => prot_G8C0Q9  (cytoplasm)
   Genes: MVD1 [G8C0Q9_TETPH]

1747. prot_G8C0T8_exchange
   => prot_G8C0T8  (cytoplasm)
   Genes: PCM1 [G8C0T8_TETPH]

1748. prot_G8C0V3_exchange
   => prot_G8C0V3  (cytoplasm)
   Genes: SIR2 [G8C0V3_TETPH]

1749. prot_G8C0Y7_exchange
   => prot_G8C0Y7  (cytoplasm)
   Genes: CYC3 [G8C0Y7_TETPH]

1750. Cytochrome c apocytochrome-c-lyase (No1)
   pmet_r_4152 [mitochondrion] + 4.1459e-08 prot_G8C0Y7 [cytoplasm] => ferroheme b [mitochondrion] + Apocytochrome c [mitochondrion]
   Genes: CYC3 [G8C0Y7_TETPH]

1751. Cytochrome c apocytochrome-c-lyase (reversible) (arm)
   ferroheme b + Apocytochrome c => pmet_r_4152_REV  (mitochondrion)
   Genes: CYC3 [G8C0Y7_TETPH] or CYT2 [G8C1C3_TETPH]

1752. Cytochrome c apocytochrome-c-lyase (reversible) (No1)
   4.1459e-08 prot_G8C0Y7 [cytoplasm] + pmet_r_4152_REV [mitochondrion] => Cytochrome c [mitochondrion]
   Genes: CYC3 [G8C0Y7_TETPH]

1753. Cytochrome c apocytochrome-c-lyase (arm)
   Cytochrome c => pmet_r_4152  (mitochondrion)
   Genes: CYC3 [G8C0Y7_TETPH] or CYT2 [G8C1C3_TETPH]

1754. Cytochrome c apocytochrome-c-lyase (No2)
   pmet_r_4152 [mitochondrion] + 4.1459e-08 prot_G8C1C3 [cytoplasm] => ferroheme b [mitochondrion] + Apocytochrome c [mitochondrion]
   Genes: CYT2 [G8C1C3_TETPH]

1755. Cytochrome c apocytochrome-c-lyase (reversible) (No2)
   4.1459e-08 prot_G8C1C3 [cytoplasm] + pmet_r_4152_REV [mitochondrion] => Cytochrome c [mitochondrion]
   Genes: CYT2 [G8C1C3_TETPH]

1756. prot_G8C109_exchange
   => prot_G8C109  (cytoplasm)
   Genes: RNR2 [G8C109_TETPH]

1757. prot_G8C114_exchange
   => prot_G8C114  (cytoplasm)
   Genes: TYS1 [G8C114_TETPH]

1758. prot_G8C171_exchange
   => prot_G8C171  (cytoplasm)
   Genes: COQ8 [G8C171_TETPH]

1759. prot_G8C189_exchange
   => prot_G8C189  (cytoplasm)
   Genes: FBA1 [G8C189_TETPH]

1760. prot_G8C1C3_exchange
   => prot_G8C1C3  (cytoplasm)
   Genes: CYT2 [G8C1C3_TETPH]

1761. prot_G8C1D7_exchange
   => prot_G8C1D7  (cytoplasm)
   Genes: RAM2 [G8C1D7_TETPH]

1762. prot_G8C1D9_exchange
   => prot_G8C1D9  (cytoplasm)
   Genes: LYS1 [G8C1D9_TETPH]

1763. prot_G8C1E2_exchange
   => prot_G8C1E2  (cytoplasm)
   Genes: URA6 [G8C1E2_TETPH]

1764. prot_G8C1G5_exchange
   => prot_G8C1G5  (cytoplasm)
   Genes: HAM1 [G8C1G5_TETPH]

1765. nucleoside-triphosphate diphosphohydrolase (No1)
   H2O + ribonucleoside 5'-triphosphate + 6.1866e-07 prot_G8C1G5 => diphosphate + H+ + ribonucleoside 5'-phosphate  (cytoplasm)
   Genes: HAM1 [G8C1G5_TETPH]

1766. dTTP diphosphohydrolase (No1)
   dTTP + H2O + 6.1866e-07 prot_G8C1G5 => diphosphate + dTMP + H+  (cytoplasm)
   Genes: HAM1 [G8C1G5_TETPH]

1767. 5'-nucleotidase (dTMP)
   dTMP + H2O => phosphate + thymidine  (cytoplasm)

1768. thymidine kinase (ATP:thymidine)
   ATP + thymidine => ADP + dTMP + H+  (cytoplasm)

1769. thymidine transport (reversible)
   thymidine [cytoplasm] => thymidine [extracellular]

1770. thymidine transport
   thymidine [extracellular] => thymidine [cytoplasm]

1771. Inosine triphosphate pyrophosphatase (ITPase) (Inosine triphosphatase) (EC 3.6.1.9) (Hydroxylaminopurine sensitivity protein 1) (Non-canonical purine NTP pyrophosphatase) (Non-standard purine NTP pyrophosphatase) (Nucleoside-triphosphate diphosphatase) (Nucleoside-triphosphate pyrophosphatase) (NTPase) (No1)
   H2O + 2'-deoxyribonucleoside 5'-triphosphate + 6.1866e-07 prot_G8C1G5 => diphosphate + H+ + 2'-deoxyribonucleoside 5'-phosphate  (cytoplasm)
   Genes: HAM1 [G8C1G5_TETPH]

1772. Inosine triphosphate pyrophosphatase (ITPase) (Inosine triphosphatase) (EC 3.6.1.9) (Hydroxylaminopurine sensitivity protein 1) (Non-canonical purine NTP pyrophosphatase) (Non-standard purine NTP pyrophosphatase) (Nucleoside-triphosphate diphosphatase) (Nucleoside-triphosphate pyrophosphatase) (NTPase) (reversible) (No1)
   diphosphate + H+ + 2'-deoxyribonucleoside 5'-phosphate + 3.5162e-06 prot_G8C1G5 => H2O + 2'-deoxyribonucleoside 5'-triphosphate  (cytoplasm)
   Genes: HAM1 [G8C1G5_TETPH]

1773. prot_G8C1H5_exchange
   => prot_G8C1H5  (cytoplasm)
   Genes: PGS1 [G8C1H5_TETPH]

1774. prot_G8C1I3_exchange
   => prot_G8C1I3  (cytoplasm)
   Genes: SPF1 [G8C1I3_TETPH]

1775. Manganese-transporting ATPase 1 (EC 3.6.3.-) (No1)
   ATP [cytoplasm] + H2O [cytoplasm] + Mn(2+) [cytoplasm] + 7.8468e-07 prot_G8C1I3 [cytoplasm] => ADP [cytoplasm] + H+ [cytoplasm] + phosphate [cytoplasm] + Mn(2+) [endoplasmic reticulum]
   Genes: SPF1 [G8C1I3_TETPH]

1776. Manganese-transporting ATPase 1 (EC 3.6.3.-) (reversible) (No1)
   ADP [cytoplasm] + H+ [cytoplasm] + phosphate [cytoplasm] + Mn(2+) [endoplasmic reticulum] + 2.8842e-07 prot_G8C1I3 [cytoplasm] => ATP [cytoplasm] + H2O [cytoplasm] + Mn(2+) [cytoplasm]
   Genes: SPF1 [G8C1I3_TETPH]

1777. Mn(2+) transport (reversible)
   H+ [cytoplasm] + Mn(2+) [cytoplasm] => H+ [extracellular] + Mn(2+) [extracellular]
   Genes: HIP1 [YGR191W]

1778. Mn(2+) transport
   H+ [extracellular] + Mn(2+) [extracellular] => H+ [cytoplasm] + Mn(2+) [cytoplasm]
   Genes: HIP1 [YGR191W]

1779. prot_G8C1J1_exchange
   => prot_G8C1J1  (cytoplasm)
   Genes: OSM1 [G8C1J1_TETPH]

1780. prot_G8C1L5_exchange
   => prot_G8C1L5  (cytoplasm)
   Genes: ILV6 [G8C1L5_TETPH]

1781. prot_G8C1L9_exchange
   => prot_G8C1L9  (cytoplasm)
   Genes: URA3 [G8C1L9_TETPH]

1782. prot_G8C1P0_exchange
   => prot_G8C1P0  (cytoplasm)
   Genes: PGK1 [G8C1P0_TETPH]

1783. prot_G8C1Q4_exchange
   => prot_G8C1Q4  (cytoplasm)
   Genes: GSY1 [G8C1Q4_TETPH]

1784. prot_G8C1U0_exchange
   => prot_G8C1U0  (cytoplasm)
   Genes: AAH1 [G8C1U0_TETPH]

1785. prot_G8C1U1_exchange
   => prot_G8C1U1  (cytoplasm)
   Genes: ARO9 [G8C1U1_TETPH]

1786. prot_G8C1V7_exchange
   => prot_G8C1V7  (cytoplasm)
   Genes: CHS1 [G8C1V7_TETPH]

1787. prot_G8C1X5_exchange
   => prot_G8C1X5  (cytoplasm)
   Genes: PHO13 [G8C1X5_TETPH]

1788. 4-nitrophenyl phosphate phosphohydrolase (No1)
   H2O + 4-nitrophenyl phosphate + 2.572e-06 prot_G8C1X5 => H+ + phosphate + 4-nitrophenol  (cytoplasm)
   Genes: PHO13 [G8C1X5_TETPH]

1789. 4-nitrophenyl phosphate phosphohydrolase (reversible) (No1)
   H+ + phosphate + 4-nitrophenol + 2.572e-06 prot_G8C1X5 => H2O + 4-nitrophenyl phosphate  (cytoplasm)
   Genes: PHO13 [G8C1X5_TETPH]

1790. prot_G8C1X6_exchange
   => prot_G8C1X6  (cytoplasm)
   Genes: ADE12 [G8C1X6_TETPH]

1791. prot_G8C204_exchange
   => prot_G8C204  (cytoplasm)
   Genes: SHM1 [G8C204_TETPH]

1792. prot_G8C218_exchange
   => prot_G8C218  (cytoplasm)
   Genes: HST2 [G8C218_TETPH]

1793. prot_G8C282_exchange
   => prot_G8C282  (cytoplasm)
   Genes: RIB3 [G8C282_TETPH]

1794. prot_G8C2E9_exchange
   => prot_G8C2E9  (cytoplasm)
   Genes: ALG9 [G8C2E9_TETPH]

1795. prot_G8C2G1_exchange
   => prot_G8C2G1  (cytoplasm)
   Genes: ZWF1 [G8C2G1_TETPH]

1796. prot_G8C2G6_exchange
   => prot_G8C2G6  (cytoplasm)
   Genes: GAL10 [G8C2G6_TETPH]

1797. ADP-ribose 2,3-cyclic phosphodiesterase, EC 3.1.4.37
   2',3'-cyclic AMP + H+ + H2O => adenosine 2'-phosphate  (cytoplasm)
   Genes: CPD1 [G8BNX0_TETPH]

1798. alkaline phosphatase, EC 3.1.3.-
   adenosine 2'-phosphate + H2O => adenosine + phosphate  (cytoplasm)

1799. Adenosine- 2'-Monophosphate transport in via proton symport (reversible)
   adenosine 2'-phosphate [cytoplasm] + H+ [cytoplasm] => H+ [extracellular] + adenosine 2'-phosphate [extracellular]

1800. Adenosine- 2'-Monophosphate transport in via proton symport
   H+ [extracellular] + adenosine 2'-phosphate [extracellular] => adenosine 2'-phosphate [cytoplasm] + H+ [cytoplasm]

1801. D-arabinono-1,4-lactone oxidase, EC 1.1.3.37
   D-arabinono-1,4-lactone + oxygen => dehydro-D-arabinono-1,4-lactone + hydrogen peroxide  (cytoplasm)
   Genes: ALO1 [G8BX95_TETPH]

1802. D-arabinono-1,4-lactone oxidase (reversible), EC 1.1.3.37
   dehydro-D-arabinono-1,4-lactone + hydrogen peroxide => D-arabinono-1,4-lactone + oxygen  (cytoplasm)
   Genes: ALO1 [G8BX95_TETPH]

1803. D-arabinose 1-dehydrogenase (NAD), EC 1.1.1.116
   D-arabinose + NAD => D-arabinono-1,4-lactone + H+ + NADH  (cytoplasm)
   Genes: ARA2 [G8BRN3_TETPH]

1804. deoxyhypusine synthase, cytosolic/mitochondrial, EC 2.5.1.46
   H2O [cytoplasm] + spermidine [cytoplasm] + ubiquinone-6 [mitochondrion] => 4-aminobutanal [cytoplasm] + trimethylenediamine [cytoplasm] + ubiquinol-6 [mitochondrion]
   Genes: DYS1 [G8BSL9_TETPH]

1805. geranylgeranyltranstransferase
   geranylgeranyl diphosphate + isopentenyl diphosphate => diphosphate + pentaprenyl diphosphate  (cytoplasm)

1806. pentaprenyl diphosphate transport
   pentaprenyl diphosphate [cytoplasm] => pentaprenyl diphosphate [mitochondrion]

1807. pentaprenyl diphosphate transport (reversible)
   pentaprenyl diphosphate [mitochondrion] => pentaprenyl diphosphate [cytoplasm]

1808. glutathione peroxidase, mitochondria
   2 glutathione + hydrogen peroxide => glutathione disulfide + 2 H2O  (mitochondrion)
   Genes: GRX5 [G8C029_TETPH]

1809. glutathione peroxidase, mitochondria (reversible)
   glutathione disulfide + 2 H2O => 2 glutathione + hydrogen peroxide  (mitochondrion)
   Genes: GRX5 [G8C029_TETPH]

1810. L-asparaginase, EC 3.5.1.1
   H2O + L-asparagine => ammonium + L-aspartate  (extracellular)
   Genes: ASP3-1 [YLR155C] or ASP3-2 [YLR157C] or ASP3-3 [YLR158C] or ASP3-4 [YLR160C]

1811. spontaneous cis-aconitate(3-) to trans-aconitate
   cis-aconitate => trans-aconitate  (mitochondrion)

1812. spontaneous cis-aconitate(3-) to trans-aconitate (reversible)
   trans-aconitate => cis-aconitate  (mitochondrion)

1813. spontaneous cis-aconitate(3-) to trans-aconitate
   cis-aconitate => trans-aconitate  (cytoplasm)

1814. spontaneous cis-aconitate(3-) to trans-aconitate (reversible)
   trans-aconitate => cis-aconitate  (cytoplasm)

1815. fatty-acid--CoA ligase (behenate), ER membrane
   coenzyme A + ATP + behenate => docosanoyl-CoA + AMP + diphosphate  (endoplasmic reticulum membrane)
   Genes: FAT1 [G8C0E6_TETPH]

1816. fatty-acid--CoA ligase (behenate), ER membrane (reversible)
   docosanoyl-CoA + AMP + diphosphate => coenzyme A + ATP + behenate  (endoplasmic reticulum membrane)
   Genes: FAT1 [G8C0E6_TETPH]

1817. docosanoyl-CoA transport, cytoplasm-ER membrane (reversible)
   docosanoyl-CoA [endoplasmic reticulum membrane] => docosanoyl-CoA [cytoplasm]

1818. docosanoyl-CoA transport, cytoplasm-ER membrane
   docosanoyl-CoA [cytoplasm] => docosanoyl-CoA [endoplasmic reticulum membrane]

1819. docosanoyl-CoA transport, lipid particle-cytoplasm (reversible)
   docosanoyl-CoA [cytoplasm] => docosanoyl-CoA [lipid particle]

1820. docosanoyl-CoA transport, lipid particle-cytoplasm
   docosanoyl-CoA [lipid particle] => docosanoyl-CoA [cytoplasm]

1821. docosanoyl-CoA transport, cell envelope-cytoplasm (reversible)
   docosanoyl-CoA [cytoplasm] => docosanoyl-CoA [cell envelope]

1822. docosanoyl-CoA transport, cell envelope-cytoplasm
   docosanoyl-CoA [cell envelope] => docosanoyl-CoA [cytoplasm]

1823. fatty-acid--CoA ligase (behenate), lipid particle (reversible)
   diphosphate + AMP + docosanoyl-CoA => coenzyme A + ATP + behenate  (lipid particle)
   Genes: FAT1 [G8C0E6_TETPH]

1824. fatty-acid--CoA ligase (behenate), lipid particle
   coenzyme A + ATP + behenate => diphosphate + AMP + docosanoyl-CoA  (lipid particle)
   Genes: FAT1 [G8C0E6_TETPH]

1825. fatty-acid--CoA ligase (lignoceric acid), ER membrane
   coenzyme A + ATP + lignoceric acid => tetracosanoyl-CoA + AMP + diphosphate  (endoplasmic reticulum membrane)
   Genes: FAT1 [G8C0E6_TETPH]

1826. fatty-acid--CoA ligase (lignoceric acid), ER membrane (reversible)
   tetracosanoyl-CoA + AMP + diphosphate => coenzyme A + ATP + lignoceric acid  (endoplasmic reticulum membrane)
   Genes: FAT1 [G8C0E6_TETPH]

1827. lignoceric acid transport, ER membrane-lipid particle
   lignoceric acid [endoplasmic reticulum membrane] => lignoceric acid [lipid particle]

1828. fatty-acid--CoA ligase (lignoceric acid), lipid particle
   coenzyme A + ATP + lignoceric acid => diphosphate + AMP + tetracosanoyl-CoA  (lipid particle)
   Genes: FAT1 [G8C0E6_TETPH]

1829. tetracosanoyl-CoA transport, lipid particle-cytoplasm
   tetracosanoyl-CoA [lipid particle] => tetracosanoyl-CoA [cytoplasm]

1830. tetracosanoyl-CoA transport
   tetracosanoyl-CoA [cytoplasm] => tetracosanoyl-CoA [endoplasmic reticulum]

1831. tetracosanoyl-CoA transport (reversible)
   tetracosanoyl-CoA [endoplasmic reticulum] => tetracosanoyl-CoA [cytoplasm]

1832. tetracosanoyl-CoA transport, cytoplasm-ER membrane
   tetracosanoyl-CoA [cytoplasm] => tetracosanoyl-CoA [endoplasmic reticulum membrane]

1833. tetracosanoyl-CoA transport, cytoplasm-ER membrane (reversible)
   tetracosanoyl-CoA [endoplasmic reticulum membrane] => tetracosanoyl-CoA [cytoplasm]

1834. tetracosanoyl-CoA transport, lipid particle-cytoplasm (reversible)
   tetracosanoyl-CoA [cytoplasm] => tetracosanoyl-CoA [lipid particle]

1835. fatty-acid--CoA ligase (lignoceric acid), lipid particle (reversible)
   diphosphate + AMP + tetracosanoyl-CoA => coenzyme A + ATP + lignoceric acid  (lipid particle)
   Genes: FAT1 [G8C0E6_TETPH]

1836. lignoceric acid transport, ER membrane-lipid particle (reversible)
   lignoceric acid [lipid particle] => lignoceric acid [endoplasmic reticulum membrane]

1837. lignoceric acid transport, ER membrane-ER
   lignoceric acid [endoplasmic reticulum membrane] => lignoceric acid [endoplasmic reticulum]

1838. lignoceric acid transport, ER membrane-ER (reversible)
   lignoceric acid [endoplasmic reticulum] => lignoceric acid [endoplasmic reticulum membrane]

1839. lignoceric acid transport, cell envelope-ER membrane (reversible)
   lignoceric acid [endoplasmic reticulum membrane] => lignoceric acid [cell envelope]

1840. lignoceric acid transport, cell envelope-ER membrane
   lignoceric acid [cell envelope] => lignoceric acid [endoplasmic reticulum membrane]

1841. tetracosanoyl-CoA transport, cell envelope-cytoplasm (reversible)
   tetracosanoyl-CoA [cytoplasm] => tetracosanoyl-CoA [cell envelope]

1842. tetracosanoyl-CoA transport, cell envelope-cytoplasm
   tetracosanoyl-CoA [cell envelope] => tetracosanoyl-CoA [cytoplasm]

1843. fatty-acid--CoA ligase (cerotic acid), ER membrane
   coenzyme A + ATP + cerotic acid => hexacosanoyl-CoA + AMP + diphosphate  (endoplasmic reticulum membrane)
   Genes: FAT1 [G8C0E6_TETPH]

1844. fatty-acid--CoA ligase (cerotic acid), ER membrane (reversible)
   hexacosanoyl-CoA + AMP + diphosphate => coenzyme A + ATP + cerotic acid  (endoplasmic reticulum membrane)
   Genes: FAT1 [G8C0E6_TETPH]

1845. cerotic acid transport, ER membrane-lipid particle
   cerotic acid [endoplasmic reticulum membrane] => cerotic acid [lipid particle]

1846. fatty-acid--CoA ligase (cerotic acid), lipid particle
   coenzyme A + ATP + cerotic acid => diphosphate + AMP + hexacosanoyl-CoA  (lipid particle)
   Genes: FAT1 [G8C0E6_TETPH]

1847. hexacosanoyl-CoA transport, lipid particle-cytoplasm
   hexacosanoyl-CoA [lipid particle] => hexacosanoyl-CoA [cytoplasm]

1848. hexacosanoyl-CoA transport
   hexacosanoyl-CoA [cytoplasm] => hexacosanoyl-CoA [endoplasmic reticulum]

1849. hexacosanoyl-CoA transport (reversible)
   hexacosanoyl-CoA [endoplasmic reticulum] => hexacosanoyl-CoA [cytoplasm]

1850. hexacosanoyl-CoA transport, cytoplasm-ER membrane
   hexacosanoyl-CoA [cytoplasm] => hexacosanoyl-CoA [endoplasmic reticulum membrane]

1851. hexacosanoyl-CoA transport, cytoplasm-ER membrane (reversible)
   hexacosanoyl-CoA [endoplasmic reticulum membrane] => hexacosanoyl-CoA [cytoplasm]

1852. hexacosanoyl-CoA transport, lipid particle-cytoplasm (reversible)
   hexacosanoyl-CoA [cytoplasm] => hexacosanoyl-CoA [lipid particle]

1853. fatty-acid--CoA ligase (cerotic acid), lipid particle (reversible)
   diphosphate + AMP + hexacosanoyl-CoA => coenzyme A + ATP + cerotic acid  (lipid particle)
   Genes: FAT1 [G8C0E6_TETPH]

1854. cerotic acid transport, ER membrane-lipid particle (reversible)
   cerotic acid [lipid particle] => cerotic acid [endoplasmic reticulum membrane]

1855. cerotic acid transport, ER membrane-ER
   cerotic acid [endoplasmic reticulum membrane] => cerotic acid [endoplasmic reticulum]

1856. cerotic acid transport, ER membrane-ER (reversible)
   cerotic acid [endoplasmic reticulum] => cerotic acid [endoplasmic reticulum membrane]

1857. cerotic acid transport, cell envelope-ER membrane (reversible)
   cerotic acid [endoplasmic reticulum membrane] => cerotic acid [cell envelope]

1858. cerotic acid transport, cell envelope-ER membrane
   cerotic acid [cell envelope] => cerotic acid [endoplasmic reticulum membrane]

1859. hexacosanoyl-CoA transport, cell envelope-cytoplasm (reversible)
   hexacosanoyl-CoA [cytoplasm] => hexacosanoyl-CoA [cell envelope]

1860. hexacosanoyl-CoA transport, cell envelope-cytoplasm
   hexacosanoyl-CoA [cell envelope] => hexacosanoyl-CoA [cytoplasm]

1861. lysoPI acyltransferase (1-18:0, 2-16:1), ER membrane, EC 2.3.-.-
   stearoyl-CoA + sn-2-acyl-1-lysophosphatidylinositol (16:1) => coenzyme A + 1-phosphatidyl-1D-myo-inositol (1-18:0, 2-16:1)  (endoplasmic reticulum membrane)
   Genes: CST26 [G8BNK8_TETPH]

1862. 1-phosphatidyl-1D-myo-inositol (1-18:0, 2-16:1) transport, ER membrane-Golgi membrane
   1-phosphatidyl-1D-myo-inositol (1-18:0, 2-16:1) [endoplasmic reticulum membrane] => 1-phosphatidyl-1D-myo-inositol (1-18:0, 2-16:1) [Golgi membrane]

1863. IPC synthase (PI (1-18:0, 2-16:1) ceramide-1 (C24)), EC 2.-.-.-
   ceramide-1 (C24) [Golgi] + 1-phosphatidyl-1D-myo-inositol (1-18:0, 2-16:1) [Golgi membrane] => inositol-P-ceramide A (C24) [Golgi] + diglyceride (1-18:0, 2-16:1) [Golgi membrane]
   Genes: KEI1 [G8BTP2_TETPH] and AUR1 [G8BW94_TETPH]

1864. inositol-P-ceramide A (C24) [Golgi] SLIME rxn
   inositol-P-ceramide A (C24) [Golgi] => 0.894264 inositol-P-ceramide backbone [Golgi] + 0.284483 C18:0 chain [cytoplasm] + 0.368644 C24:0 chain [cytoplasm]

1865. IPC transport
   inositol-P-ceramide A (C24) [Golgi] => inositol-P-ceramide A (C24) [endoplasmic reticulum]

1866. IPC transport (reversible)
   inositol-P-ceramide A (C24) [endoplasmic reticulum] => inositol-P-ceramide A (C24) [Golgi]

1867. IPC synthase (PI (1-18:0, 2-16:1) ceramide-1 (C26)), EC 2.-.-.-
   ceramide-1 (C26) [Golgi] + 1-phosphatidyl-1D-myo-inositol (1-18:0, 2-16:1) [Golgi membrane] => inositol-P-ceramide A (C26) [Golgi] + diglyceride (1-18:0, 2-16:1) [Golgi membrane]
   Genes: KEI1 [G8BTP2_TETPH] and AUR1 [G8BW94_TETPH]

1868. inositol-P-ceramide A (C26) [Golgi] SLIME rxn
   inositol-P-ceramide A (C26) [Golgi] => 0.922318 inositol-P-ceramide backbone [Golgi] + 0.284483 C18:0 chain [cytoplasm] + 0.396698 C26:0 chain [cytoplasm]

1869. IPC transport
   inositol-P-ceramide A (C26) [Golgi] => inositol-P-ceramide A (C26) [endoplasmic reticulum]

1870. IPC transport (reversible)
   inositol-P-ceramide A (C26) [endoplasmic reticulum] => inositol-P-ceramide A (C26) [Golgi]

1871. IPC synthase (PI (1-18:0, 2-16:1) ceramide-2 (C24)), EC 2.-.-.-
   ceramide-2 (C24) [Golgi] + 1-phosphatidyl-1D-myo-inositol (1-18:0, 2-16:1) [Golgi membrane] => inositol-P-ceramide B (C24) [Golgi] + diglyceride (1-18:0, 2-16:1) [Golgi membrane]
   Genes: KEI1 [G8BTP2_TETPH] and AUR1 [G8BW94_TETPH]

1872. inositol-P-ceramide B (C24) [Golgi] SLIME rxn
   inositol-P-ceramide B (C24) [Golgi] => 0.910264 inositol-P-ceramide backbone [Golgi] + 0.284483 C18:0 chain [cytoplasm] + 0.368644 C24:0 chain [cytoplasm]

1873. IPC transport
   inositol-P-ceramide B (C24) [Golgi] => inositol-P-ceramide B (C24) [endoplasmic reticulum]

1874. IPC transport (reversible)
   inositol-P-ceramide B (C24) [endoplasmic reticulum] => inositol-P-ceramide B (C24) [Golgi]

1875. IPC synthase (PI (1-18:0, 2-16:1) ceramide-2 (C26)), EC 2.-.-.-
   ceramide-2 (C26) [Golgi] + 1-phosphatidyl-1D-myo-inositol (1-18:0, 2-16:1) [Golgi membrane] => inositol-P-ceramide B (C26) [Golgi] + diglyceride (1-18:0, 2-16:1) [Golgi membrane]
   Genes: KEI1 [G8BTP2_TETPH] and AUR1 [G8BW94_TETPH]

1876. inositol-P-ceramide B (C26) [Golgi] SLIME rxn
   inositol-P-ceramide B (C26) [Golgi] => 0.938317 inositol-P-ceramide backbone [Golgi] + 0.284483 C18:0 chain [cytoplasm] + 0.396698 C26:0 chain [cytoplasm]

1877. IPC transport
   inositol-P-ceramide B (C26) [Golgi] => inositol-P-ceramide B (C26) [endoplasmic reticulum]

1878. IPC transport (reversible)
   inositol-P-ceramide B (C26) [endoplasmic reticulum] => inositol-P-ceramide B (C26) [Golgi]

1879. 1-phosphatidyl-1D-myo-inositol (1-18:0, 2-16:1) transport, ER membrane-Golgi membrane (reversible)
   1-phosphatidyl-1D-myo-inositol (1-18:0, 2-16:1) [Golgi membrane] => 1-phosphatidyl-1D-myo-inositol (1-18:0, 2-16:1) [endoplasmic reticulum membrane]

1880. 1-phosphatidyl-1D-myo-inositol (1-18:0, 2-16:1) transport, ER membrane-vacuolar membrane
   1-phosphatidyl-1D-myo-inositol (1-18:0, 2-16:1) [endoplasmic reticulum membrane] => 1-phosphatidyl-1D-myo-inositol (1-18:0, 2-16:1) [vacuolar membrane]

1881. 1-phosphatidyl-1D-myo-inositol (1-18:0, 2-16:1) transport, ER membrane-vacuolar membrane (reversible)
   1-phosphatidyl-1D-myo-inositol (1-18:0, 2-16:1) [vacuolar membrane] => 1-phosphatidyl-1D-myo-inositol (1-18:0, 2-16:1) [endoplasmic reticulum membrane]

1882. 1-phosphatidyl-1D-myo-inositol (1-18:0, 2-16:1) transport, ER membrane-cell envelope
   1-phosphatidyl-1D-myo-inositol (1-18:0, 2-16:1) [endoplasmic reticulum membrane] => 1-phosphatidyl-1D-myo-inositol (1-18:0, 2-16:1) [cell envelope]

1883. 1-phosphatidyl-1D-myo-inositol (1-18:0, 2-16:1) transport, ER membrane-cell envelope (reversible)
   1-phosphatidyl-1D-myo-inositol (1-18:0, 2-16:1) [cell envelope] => 1-phosphatidyl-1D-myo-inositol (1-18:0, 2-16:1) [endoplasmic reticulum membrane]

1884. 1-phosphatidyl-1D-myo-inositol (1-18:0, 2-16:1) transport, ER membrane-nucleus
   1-phosphatidyl-1D-myo-inositol (1-18:0, 2-16:1) [endoplasmic reticulum membrane] => 1-phosphatidyl-1D-myo-inositol (1-18:0, 2-16:1) [nucleus]

1885. 1-phosphatidyl-1D-myo-inositol (1-18:0, 2-16:1) transport, ER membrane-nucleus (reversible)
   1-phosphatidyl-1D-myo-inositol (1-18:0, 2-16:1) [nucleus] => 1-phosphatidyl-1D-myo-inositol (1-18:0, 2-16:1) [endoplasmic reticulum membrane]

1886. lysoPI acyltransferase (1-18:0, 2-16:1), ER membrane (reversible), EC 2.3.-.-
   coenzyme A + 1-phosphatidyl-1D-myo-inositol (1-18:0, 2-16:1) => stearoyl-CoA + sn-2-acyl-1-lysophosphatidylinositol (16:1)  (endoplasmic reticulum membrane)
   Genes: CST26 [G8BNK8_TETPH]

1887. lysoPI acyltransferase (1-18:0, 2-18:1), ER membrane, EC 2.3.-.-
   stearoyl-CoA + sn-2-acyl-1-lysophosphatidylinositol (18:1) => coenzyme A + 1-phosphatidyl-1D-myo-inositol (1-18:0, 2-18:1)  (endoplasmic reticulum membrane)
   Genes: CST26 [G8BNK8_TETPH]

1888. 1-phosphatidyl-1D-myo-inositol (1-18:0, 2-18:1) transport, ER membrane-Golgi membrane
   1-phosphatidyl-1D-myo-inositol (1-18:0, 2-18:1) [endoplasmic reticulum membrane] => 1-phosphatidyl-1D-myo-inositol (1-18:0, 2-18:1) [Golgi membrane]

1889. IPC synthase (PI (1-18:0, 2-18:1) ceramide-1 (C24)), EC 2.-.-.-
   ceramide-1 (C24) [Golgi] + 1-phosphatidyl-1D-myo-inositol (1-18:0, 2-18:1) [Golgi membrane] => inositol-P-ceramide A (C24) [Golgi] + diglyceride (1-18:0, 2-18:1) [Golgi membrane]
   Genes: KEI1 [G8BTP2_TETPH] and AUR1 [G8BW94_TETPH]

1890. IPC synthase (PI (1-18:0, 2-18:1) ceramide-1 (C26)), EC 2.-.-.-
   ceramide-1 (C26) [Golgi] + 1-phosphatidyl-1D-myo-inositol (1-18:0, 2-18:1) [Golgi membrane] => inositol-P-ceramide A (C26) [Golgi] + diglyceride (1-18:0, 2-18:1) [Golgi membrane]
   Genes: KEI1 [G8BTP2_TETPH] and AUR1 [G8BW94_TETPH]

1891. IPC synthase (PI (1-18:0, 2-18:1) ceramide-2 (C24)), EC 2.-.-.-
   ceramide-2 (C24) [Golgi] + 1-phosphatidyl-1D-myo-inositol (1-18:0, 2-18:1) [Golgi membrane] => inositol-P-ceramide B (C24) [Golgi] + diglyceride (1-18:0, 2-18:1) [Golgi membrane]
   Genes: KEI1 [G8BTP2_TETPH] and AUR1 [G8BW94_TETPH]

1892. IPC synthase (PI (1-18:0, 2-18:1) ceramide-2 (C26)), EC 2.-.-.-
   ceramide-2 (C26) [Golgi] + 1-phosphatidyl-1D-myo-inositol (1-18:0, 2-18:1) [Golgi membrane] => inositol-P-ceramide B (C26) [Golgi] + diglyceride (1-18:0, 2-18:1) [Golgi membrane]
   Genes: KEI1 [G8BTP2_TETPH] and AUR1 [G8BW94_TETPH]

1893. 1-phosphatidyl-1D-myo-inositol (1-18:0, 2-18:1) transport, ER membrane-Golgi membrane (reversible)
   1-phosphatidyl-1D-myo-inositol (1-18:0, 2-18:1) [Golgi membrane] => 1-phosphatidyl-1D-myo-inositol (1-18:0, 2-18:1) [endoplasmic reticulum membrane]

1894. 1-phosphatidyl-1D-myo-inositol (1-18:0, 2-18:1) transport, ER membrane-vacuolar membrane
   1-phosphatidyl-1D-myo-inositol (1-18:0, 2-18:1) [endoplasmic reticulum membrane] => 1-phosphatidyl-1D-myo-inositol (1-18:0, 2-18:1) [vacuolar membrane]

1895. 1-phosphatidyl-1D-myo-inositol (1-18:0, 2-18:1) transport, ER membrane-vacuolar membrane (reversible)
   1-phosphatidyl-1D-myo-inositol (1-18:0, 2-18:1) [vacuolar membrane] => 1-phosphatidyl-1D-myo-inositol (1-18:0, 2-18:1) [endoplasmic reticulum membrane]

1896. 1-phosphatidyl-1D-myo-inositol (1-18:0, 2-18:1) transport, ER membrane-cell envelope
   1-phosphatidyl-1D-myo-inositol (1-18:0, 2-18:1) [endoplasmic reticulum membrane] => 1-phosphatidyl-1D-myo-inositol (1-18:0, 2-18:1) [cell envelope]

1897. 1-phosphatidyl-1D-myo-inositol (1-18:0, 2-18:1) transport, ER membrane-cell envelope (reversible)
   1-phosphatidyl-1D-myo-inositol (1-18:0, 2-18:1) [cell envelope] => 1-phosphatidyl-1D-myo-inositol (1-18:0, 2-18:1) [endoplasmic reticulum membrane]

1898. 1-phosphatidyl-1D-myo-inositol (1-18:0, 2-18:1) transport, ER membrane-nucleus
   1-phosphatidyl-1D-myo-inositol (1-18:0, 2-18:1) [endoplasmic reticulum membrane] => 1-phosphatidyl-1D-myo-inositol (1-18:0, 2-18:1) [nucleus]

1899. 1-phosphatidyl-1D-myo-inositol (1-18:0, 2-18:1) transport, ER membrane-nucleus (reversible)
   1-phosphatidyl-1D-myo-inositol (1-18:0, 2-18:1) [nucleus] => 1-phosphatidyl-1D-myo-inositol (1-18:0, 2-18:1) [endoplasmic reticulum membrane]

1900. lysoPI acyltransferase (1-18:0, 2-18:1), ER membrane (reversible), EC 2.3.-.-
   coenzyme A + 1-phosphatidyl-1D-myo-inositol (1-18:0, 2-18:1) => stearoyl-CoA + sn-2-acyl-1-lysophosphatidylinositol (18:1)  (endoplasmic reticulum membrane)
   Genes: CST26 [G8BNK8_TETPH]

1901. stearoyl-CoA transport, cytoplasm-ER membrane (reversible)
   stearoyl-CoA [endoplasmic reticulum membrane] => stearoyl-CoA [cytoplasm]

1902. stearoyl-CoA transport, cytoplasm-ER membrane
   stearoyl-CoA [cytoplasm] => stearoyl-CoA [endoplasmic reticulum membrane]

1903. stearoyl-CoA transport, cytoplasm-lipid particle
   stearoyl-CoA [cytoplasm] => stearoyl-CoA [lipid particle]

1904. stearoyl-CoA transport, cytoplasm-lipid particle (reversible)
   stearoyl-CoA [lipid particle] => stearoyl-CoA [cytoplasm]

1905. sn-2-acyl-1-lysophosphatidylinositol (18:1) [endoplasmic reticulum membrane] SLIME rxn
   sn-2-acyl-1-lysophosphatidylinositol (18:1) [endoplasmic reticulum membrane] => 0.592621 sn-2-acyl-1-lysophosphatidylinositol backbone [endoplasmic reticulum membrane] + 0.282467 C18:1 chain [cytoplasm]

1906. sn-2-acyl-1-lysophosphatidylinositol transport
   sn-2-acyl-1-lysophosphatidylinositol backbone [endoplasmic reticulum membrane] => sn-2-acyl-1-lysophosphatidylinositol backbone [cytoplasm]

1907. 1-phosphatidyl-1D-myo-inositol (1-18:0, 2-18:1) transport, cytoplasm-ER membrane (reversible)
   1-phosphatidyl-1D-myo-inositol (1-18:0, 2-18:1) [endoplasmic reticulum membrane] => 1-phosphatidyl-1D-myo-inositol (1-18:0, 2-18:1) [cytoplasm]

1908. 1-phosphatidyl-1D-myo-inositol (1-18:0, 2-18:1) [cytoplasm] SLIME rxn
   1-phosphatidyl-1D-myo-inositol (1-18:0, 2-18:1) => 0.865136 1-phosphatidyl-1D-myo-inositol backbone + 0.284483 C18:0 chain + 0.282467 C18:1 chain  (cytoplasm)

1909. 1-phosphatidyl-1D-myo-inositol (1-18:0, 2-18:1) transport, cytoplasm-ER membrane
   1-phosphatidyl-1D-myo-inositol (1-18:0, 2-18:1) [cytoplasm] => 1-phosphatidyl-1D-myo-inositol (1-18:0, 2-18:1) [endoplasmic reticulum membrane]

1910. sn-2-acyl-1-lysophosphatidylinositol (16:1) [endoplasmic reticulum membrane] SLIME rxn
   sn-2-acyl-1-lysophosphatidylinositol (16:1) [endoplasmic reticulum membrane] => 0.564567 sn-2-acyl-1-lysophosphatidylinositol backbone [endoplasmic reticulum membrane] + 0.254413 C16:1 chain [cytoplasm]

1911. 1-phosphatidyl-1D-myo-inositol (1-18:0, 2-16:1) transport, cytoplasm-ER membrane (reversible)
   1-phosphatidyl-1D-myo-inositol (1-18:0, 2-16:1) [endoplasmic reticulum membrane] => 1-phosphatidyl-1D-myo-inositol (1-18:0, 2-16:1) [cytoplasm]

1912. 1-phosphatidyl-1D-myo-inositol (1-18:0, 2-16:1) [cytoplasm] SLIME rxn
   1-phosphatidyl-1D-myo-inositol (1-18:0, 2-16:1) => 0.837082 1-phosphatidyl-1D-myo-inositol backbone + 0.254413 C16:1 chain + 0.284483 C18:0 chain  (cytoplasm)

1913. 1-phosphatidyl-1D-myo-inositol (1-18:0, 2-16:1) transport, cytoplasm-ER membrane
   1-phosphatidyl-1D-myo-inositol (1-18:0, 2-16:1) [cytoplasm] => 1-phosphatidyl-1D-myo-inositol (1-18:0, 2-16:1) [endoplasmic reticulum membrane]

1914. PI 3,5-P2 phosphatase (1-16:0, 2-16:1), vacuolar membrane, EC 3.1.3.-
   H2O + 1-phosphatidyl-1D-myo-inositol 3,5-bisphosphate (1-16:0, 2-16:1) => phosphate + 1-phosphatidyl-1D-myo-inositol 3-phosphate (1-16:0, 2-16:1)  (vacuolar membrane)
   Genes: VAC14 [G8BPG9_TETPH] and FIG4 [G8C2D4_TETPH]

1915. 1-phosphatidyl-1D-myo-inositol 3-phosphate (1-16:0, 2-16:1) transport, vacuolar membrane-ER membrane
   1-phosphatidyl-1D-myo-inositol 3-phosphate (1-16:0, 2-16:1) [vacuolar membrane] => 1-phosphatidyl-1D-myo-inositol 3-phosphate (1-16:0, 2-16:1) [endoplasmic reticulum membrane]

1916. 1-phosphatidyl-1D-myo-inositol 3-phosphate (1-16:0, 2-16:1) transport, vacuolar membrane-ER membrane (reversible)
   1-phosphatidyl-1D-myo-inositol 3-phosphate (1-16:0, 2-16:1) [endoplasmic reticulum membrane] => 1-phosphatidyl-1D-myo-inositol 3-phosphate (1-16:0, 2-16:1) [vacuolar membrane]

1917. 1-phosphatidyl-1D-myo-inositol 3-phosphate (1-16:0, 2-16:1) transport, vacuolar membrane-Golgi membrane
   1-phosphatidyl-1D-myo-inositol 3-phosphate (1-16:0, 2-16:1) [vacuolar membrane] => 1-phosphatidyl-1D-myo-inositol 3-phosphate (1-16:0, 2-16:1) [Golgi membrane]

1918. 1-phosphatidyl-1D-myo-inositol 3-phosphate (1-16:0, 2-16:1) transport, vacuolar membrane-Golgi membrane (reversible)
   1-phosphatidyl-1D-myo-inositol 3-phosphate (1-16:0, 2-16:1) [Golgi membrane] => 1-phosphatidyl-1D-myo-inositol 3-phosphate (1-16:0, 2-16:1) [vacuolar membrane]

1919. PI 3,5-P2 phosphatase (1-16:1, 2-16:1), vacuolar membrane, EC 3.1.3.-
   H2O + 1-phosphatidyl-1D-myo-inositol 3,5-bisphosphate (1-16:1, 2-16:1) => phosphate + 1-phosphatidyl-1D-myo-inositol 3-phosphate (1-16:1, 2-16:1)  (vacuolar membrane)
   Genes: VAC14 [G8BPG9_TETPH] and FIG4 [G8C2D4_TETPH]

1920. 1-phosphatidyl-1D-myo-inositol 3-phosphate (1-16:1, 2-16:1) transport, vacuolar membrane-ER membrane
   1-phosphatidyl-1D-myo-inositol 3-phosphate (1-16:1, 2-16:1) [vacuolar membrane] => 1-phosphatidyl-1D-myo-inositol 3-phosphate (1-16:1, 2-16:1) [endoplasmic reticulum membrane]

1921. 1-phosphatidyl-1D-myo-inositol 3-phosphate (1-16:1, 2-16:1) transport, vacuolar membrane-ER membrane (reversible)
   1-phosphatidyl-1D-myo-inositol 3-phosphate (1-16:1, 2-16:1) [endoplasmic reticulum membrane] => 1-phosphatidyl-1D-myo-inositol 3-phosphate (1-16:1, 2-16:1) [vacuolar membrane]

1922. 1-phosphatidyl-1D-myo-inositol 3-phosphate (1-16:1, 2-16:1) transport, vacuolar membrane-Golgi membrane
   1-phosphatidyl-1D-myo-inositol 3-phosphate (1-16:1, 2-16:1) [vacuolar membrane] => 1-phosphatidyl-1D-myo-inositol 3-phosphate (1-16:1, 2-16:1) [Golgi membrane]

1923. 1-phosphatidyl-1D-myo-inositol 3-phosphate (1-16:1, 2-16:1) transport, vacuolar membrane-Golgi membrane (reversible)
   1-phosphatidyl-1D-myo-inositol 3-phosphate (1-16:1, 2-16:1) [Golgi membrane] => 1-phosphatidyl-1D-myo-inositol 3-phosphate (1-16:1, 2-16:1) [vacuolar membrane]

1924. PI 3,5-P2 phosphatase (1-18:0, 2-16:1), vacuolar membrane, EC 3.1.3.-
   H2O + 1-phosphatidyl-1D-myo-inositol 3,5-bisphosphate (1-18:0, 2-16:1) => phosphate + 1-phosphatidyl-1D-myo-inositol 3-phosphate (1-18:0, 2-16:1)  (vacuolar membrane)
   Genes: VAC14 [G8BPG9_TETPH] and FIG4 [G8C2D4_TETPH]